Organism: Sorghum bicolor
Source: MapMan bin assignment (PLAZA 5.0)

Genes assigned to this bin (1):
- LOC110434418 (uncharacterized LOC110434418)

MapMan bin: Protein biosynthesis > organelle machinery > mitochondrial ribosome > small ribosomal subunit proteome > component mtRPS5
Identifier: 17.7.1.2.4
Parent bin: Protein biosynthesis > organelle machinery > mitochondrial ribosome > small ribosomal subunit proteome
